N(7)-methylguanine-tRNA biosynthesis in Sander lucioperca

Class: tRNA modification. Proteins placed by automatic annotation (unreviewed entries).

Member: tRNA (guanine(46)-N(7))-methyltransferase (EC 2.1.1.33). Genes: mettl1 (A0A8D0CM05)
  guanosine(46) in tRNA + S-adenosyl-L-methionine = N(7)-methylguanosine(46) in tRNA + S-adenosyl-L-homocysteine [RHEA:42708]
Other members. Genes: wdr4 (A0A8C9YLQ7)
